Transport, extracellular in Carboxydothermus hydrogenoformans Z 2901
Subsystem of EMBL GEMs Carboxydothermus hydrogenoformans Z 2901, a genome-scale metabolic model of Carboxydothermus hydrogenoformans Z 2901. It holds 26 reactions and 12 genes.
The model file names no subsystems; reactions are grouped by the subsystem or pathway that their identifiers have in BiGG, VMH, KEGG or MetaCyc, so a group may be only a fragment of its pathway.

- Acetaldehyde [extracellular space] <-> Acetaldehyde [cytosol]. Acetaldehyde reversible transport, spontaneous (no gene).
- 2-Oxoglutarate [extracellular space] + H+ [extracellular space] <-> 2-Oxoglutarate [cytosol] + H+ [cytosol]. 2 oxoglutarate reversible transport via symport, encoded by WP_011343008.1.
- L-Alanine [extracellular space] + H+ [extracellular space] <-> L-Alanine [cytosol] + H+ [cytosol]. L alanine reversible transport via proton symport, encoded by WP_011343023.1.
- Benzoate [extracellular space] <-> Benzoate [cytosol]. Benzoate transport (diffusion), spontaneous (no gene).
- 1,5-Diaminopentane [cytosol] + H+ [extracellular space] + L-Lysine [extracellular space] -> H+ [cytosol] + L-Lysine [cytosol] + 1,5-Diaminopentane [extracellular space]. Lysine/Cadaverine antiporter, no gene assigned.
- Choline [extracellular space] + H+ [extracellular space] <-> Choline [cytosol] + H+ [cytosol]. Choline transport via proton symport, no gene assigned.
- CO2 [extracellular space] <-> CO2 [cytosol]. CO2 transporter via diffusion, spontaneous (no gene).
- H+ [extracellular space] + D-Lactate [extracellular space] <-> H+ [cytosol] + D-Lactate [cytosol]. D lactate transport via proton symport, encoded by WP_011343368.1.
- ATP [cytosol] + H2O [cytosol] + Deoxyribose [extracellular space] -> ADP [cytosol] + H+ [cytosol] + Phosphate [cytosol] + Deoxyribose [cytosol]. Deoxyribose transport via ABC system, no gene assigned.
- Ethanolamine [extracellular space] <-> Ethanolamine [cytosol]. Ethanolamine transport via diffusion  extracellular, no gene assigned.
- Glycolate [extracellular space] + H+ [extracellular space] <-> Glycolate [cytosol] + H+ [cytosol]. Glycolate transport via proton symport, reversible, encoded by WP_011343368.1.
- Glycine [extracellular space] + H+ [extracellular space] <-> Glycine [cytosol] + H+ [cytosol]. Glycine reversible transport via proton symport, encoded by WP_011345323.1.
- H2O [extracellular space] <-> H2O [cytosol]. H2O transport via diffusion, spontaneous (no gene).
- Hydrogen sulfide [extracellular space] <-> Hydrogen sulfide [cytosol]. H2St, spontaneous (no gene).
- H+ [extracellular space] + Potassium [extracellular space] -> H+ [cytosol] + Potassium [cytosol]. Potassium reversible transport  via proton symport, encoded by WP_011344478.1 or (WP_011344478.1 and WP_011344479.1).
- H+ [extracellular space] + L-Lactate [extracellular space] <-> H+ [cytosol] + L-Lactate [cytosol]. L lactate reversible transport via proton symport, encoded by WP_011343368.1.
- Sodium [cytosol] + H+ [extracellular space] -> H+ [cytosol] + Sodium [extracellular space]. Sodium proton antiporter  HNA is 11, encoded by WP_011344523.1 or WP_011344999.1.
- Ammonium [extracellular space] <-> Ammonium [cytosol]. Ammonia reversible transport, encoded by WP_011343021.1 (can also be spontaneous).
- O2 [extracellular space] <-> O2 [cytosol]. O2 transport  diffusion, spontaneous (no gene).
- H+ [extracellular space] + Phosphate [extracellular space] <-> H+ [cytosol] + Phosphate [cytosol]. Phosphate reversible transport via symport, encoded by WP_011343528.1.
- H+ [extracellular space] + (R)-Pantothenate [extracellular space] <-> H+ [cytosol] + (R)-Pantothenate [cytosol]. Pantothenate reversible transport via proton symport, encoded by WP_011344925.1.
- H+ [extracellular space] + L-Proline [extracellular space] <-> H+ [cytosol] + L-Proline [cytosol]. L proline reversible transport via proton symport, encoded by WP_011343067.1.
- Spermidine [cytosol] + H+ [extracellular space] -> H+ [cytosol] + Spermidine [extracellular space]. Spermidine transport out via proton antiport, no gene assigned.
- H+ [extracellular space] + Succinate [extracellular space] <-> H+ [cytosol] + Succinate [cytosol]. Succinate transport via proton symport, encoded by WP_011343008.1.
- Urea [extracellular space] <-> Urea [cytosol]. Urea transport via facilitate diffusion, no gene assigned.
- H+ [extracellular space] + Xanthosine [extracellular space] <-> H+ [cytosol] + Xanthosine [cytosol]. Xanthosine transport in via proton symport, no gene assigned.

Genes: WP_011343008.1, WP_011343023.1, WP_011343368.1, WP_011345323.1, WP_011344478.1, WP_011344479.1, WP_011344523.1, WP_011344999.1, WP_011343021.1, WP_011343528.1, WP_011344925.1, WP_011343067.1